Fatty acid activation in Leifsonia xyli 356 LXYL
Subsystem of EMBL GEMs Leifsonia xyli 356 LXYL, a genome-scale metabolic model of Leifsonia xyli 356 LXYL. It holds 3 reactions and 3 genes.
The model file names no subsystems; reactions are grouped by the subsystem or pathway that their identifiers have in BiGG, VMH, KEGG or MetaCyc, so a group may be only a fragment of its pathway.

- ATP + CoA + Hexadecanoate (n-C16:0) => AMP + Palmitoyl-CoA (n-C16:0CoA) + Diphosphate in the cytosol. Fatty acid  CoA ligase  hexadecanoate (EC 6.2.1.3), encoded by WP_048678144.1 or WP_048678854.1 or WP_048683859.1.
- ATP + CoA + Hexadecenoate (n-C16:1) => AMP + Hexadecenoyl-CoA (n-C16:1CoA) + Diphosphate in the cytosol. Fatty acid  CoA ligase  hexadecenoate, encoded by WP_048678144.1 or WP_048683859.1.
- ATP + CoA + Octadecenoate (n-C18:1) => AMP + Octadecenoyl-CoA (n-C18:1CoA) + Diphosphate in the cytosol. Fatty acid  CoA ligase  octadecenoate, encoded by WP_048678144.1 or WP_048683859.1.